# Apoptosis - multiple species - Macaca nemestrina (pig-tailed macaque)
KEGG pathway mni04215
Organism: Macaca nemestrina (pig-tailed macaque) (Eukaryotes > Animals > Mammals > Primates)
Genes are placed on KEGG's reference pathway by orthology. The organism may not use every step.
Class: Cellular Processes > Cell growth and death

[Interactions and regulation (reference wiring, genes placed by orthology)]
  TNFRSF1A activates FADD.
  FADD activates CASP8.
  CASP8 activates CASP7.
  BID/BCL2L11/BBC3 inhibits BCL2/BCL2L1.
  BCL2/BCL2L1 inhibits BAX and BAK1.
  DIABLO inhibits BIRC2 group (BIRC2, BIRC3, XIAP, BIRC5).
  BIRC2 group inhibits CASP9, CASP7 and CASP3/105492342 [CASP3].
  CASP9 activates CASP7 and CASP3/105492342 [CASP3].
  HTRA2 inhibits BIRC2 group.
  SEPTIN4 inhibits BIRC2 group.
  CYCS group (CYCS, 105477037 [CYC], 105477715 [CYC], 105485043 [CYC], 105486922 [CYC], 105487609 [CYC], 105491771 [CYC], 105495023 [CYC], 105495842 [CYC], 105497820 [CYC], 112428088 [CYC]) activates APAF1.
  APAF1 activates CASP9.
  MAPK10/MAPK9/MAPK8 indirectly activates APAF1.
  BIRC7 inhibits CASP7.
  NGFR activates FADD.
  BCL2L1 inhibits BAK1.

[Genes]
  APAF1 (105463369): apoptotic protease-activating factor 1 isoform X1 [K02084]
  BAX (105478665): apoptosis regulator BAX isoform X1 [K02159]
  BCL2 (105477002): apoptosis regulator Bcl-2 [K02161]
  CASP3 (105466747): LOW QUALITY PROTEIN: caspase-3 [K02187; EC 3.4.22.56]
  105492342: caspase-3-like isoform X1 [K02187; EC 3.4.22.56]
  FADD (105469733): FAS-associated death domain protein [K02373]
  BOK (105473758): Bcl-2-related ovarian killer protein [K02561]
  NGFR (105472349): tumor necrosis factor receptor superfamily member 16 isoform X1 [K02583]
  TNFRSF1A (105484176): tumor necrosis factor receptor superfamily member 1A [K03158]
  CASP7 (105466939): LOW QUALITY PROTEIN: caspase-7 [K04397; EC 3.4.22.60]
  CASP8 (105468105): caspase-8 isoform X1 [K04398; EC 3.4.22.61]
  CASP9 (105473212): caspase-9 [K04399; EC 3.4.22.62]
  MAPK10 (105479668): mitogen-activated protein kinase 10 isoform X1 [K04440; EC 2.7.11.24]
  MAPK9 (105484084): mitogen-activated protein kinase 9 [K04440; EC 2.7.11.24]
  MAPK8 (105486663): mitogen-activated protein kinase 8 isoform X1 [K04440; EC 2.7.11.24]
  BCL2L1 (105496162): bcl-2-like protein 1 isoform X1 [K04570]
  XIAP (105468434): E3 ubiquitin-protein ligase XIAP [K04725; EC 2.3.2.27]
  BID (105480751): BH3-interacting domain death agonist [K04726]
  BECN1 (105472097): beclin-1 isoform X1 [K08334]
  BECN2 (105474659): beclin-2 [K08334]
  HTRA2 (105465308): serine protease HTRA2, mitochondrial [K08669; EC 3.4.21.108]
  BIRC5 (105469239): baculoviral IAP repeat-containing protein 5 isoform X1 [K08731]
  CYCS (105475711): cytochrome c [K08738]
  105477037: cytochrome c [K08738]
  105477715: cytochrome c [K08738]
  105485043: cytochrome c [K08738]
  105486922: cytochrome c [K08738]
  105487609: cytochrome c [K08738]
  105491771: cytochrome c [K08738]
  105495023: cytochrome c [K08738]
  105495842: cytochrome c [K08738]
  105497820: cytochrome c [K08738]
  112428088: cytochrome c [K08738]
  BBC3 (105478601): bcl-2-binding component 3 [K10132]
  DIABLO (105494410): diablo homolog, mitochondrial isoform X2 [K10522]
  BIRC6 (105464812): baculoviral IAP repeat-containing protein 6 isoform X1 [K10586; EC 2.3.2.23]
  BAK1 (105474465): bcl-2 homologous antagonist/killer isoform X1 [K14021]
  BIRC2 (105493720): baculoviral IAP repeat-containing protein 2 isoform X1 [K16060]
  BIRC3 (105493721): baculoviral IAP repeat-containing protein 3 [K16060]
  BIRC7 (105470503): baculoviral IAP repeat-containing protein 7 isoform X1 [K16061]
  BCL2L11 (105471817): bcl-2-like protein 11 isoform X1 [K16341]
  SEPTIN4 (105476826): septin-4 isoform X3 [K16943]
